A KEGG organism pathway
Organism: Thermodesulfobacterium commune (Prokaryotes > Bacteria > Thermodesulfobacteriota > Thermodesulfobacterium)
Derived from the reference map by orthology, which does not show that the pathway is active here.

[Reactions]
- D-Glucose 1-phosphate => dTDP-glucose. dTTP + D-Glucose 1-phosphate <=> Diphosphate + dTDP-glucose (R02328, EC 2.7.7.24). Catalysed by glucose-1-phosphate thymidylyltransferase: HL41_06430.
- dTDP-glucose => dTDP-4-oxo-6-deoxy-D-glucose. dTDP-glucose <=> dTDP-4-oxo-6-deoxy-D-glucose + H2O (R06513, EC 4.2.1.46). Catalysed by dTDP-glucose 4,6-dehydratase: HL41_06420.

The pathway described above: Acarbose and validamycin biosynthesis - Thermodesulfobacterium commune
KEGG pathway tcm00525
Class: Metabolism > Biosynthesis of other secondary metabolites
